# Cysteine and methionine metabolism - Kutzneria buriramensis
KEGG pathway kbr00270
Organism: Kutzneria buriramensis (Prokaryotes > Bacteria > Actinomycetota > Kutzneria)
Projected from a reference pathway through KEGG orthologs, so not all of it need apply to this organism.
Only part of this genome's gene assignments is listed here.
Class: Metabolism > Amino acid metabolism

## Reactions
- L-Methionine => S-Adenosyl-L-methionine. Orthophosphate + Diphosphate + S-Adenosyl-L-methionine <=> ATP + L-Methionine + H2O (R00177, EC 2.5.1.6). Catalysed by S-adenosylmethionine synthetase: metK (Q4V65_09595).
- S-Adenosyl-L-methionine => S-Adenosylmethioninamine. S-Adenosyl-L-methionine + H+ <=> S-Adenosylmethioninamine + CO2 (R00178, EC 4.1.1.50). Catalysed by S-adenosylmethionine decarboxylase: speD (Q4V65_09035).
- 5'-Methylthioadenosine => S-Methyl-5-thio-D-ribose 1-phosphate. 5'-Methylthioadenosine + Orthophosphate <=> Adenine + S-Methyl-5-thio-D-ribose 1-phosphate (R01402, EC 2.4.2.28). Catalysed by purine-nucleoside/S-methyl-5'-thioadenosine phosphorylase / adenosine deaminase: pgeF (Q4V65_34380).
- S-Methyl-5-thio-D-ribulose 1-phosphate => 2,3-Diketo-5-methylthiopentyl-1-phosphate. S-Methyl-5-thio-D-ribulose 1-phosphate <=> 2,3-Diketo-5-methylthiopentyl-1-phosphate + H2O (R07392, EC 4.2.1.109). Catalysed by methylthioribulose-1-phosphate dehydratase: mtnB (Q4V65_31420).
- 2,3-Diketo-5-methylthiopentyl-1-phosphate => 1,2-Dihydroxy-5-(methylthio)pent-1-en-3-one. 2,3-Diketo-5-methylthiopentyl-1-phosphate + H2O <=> 1,2-Dihydroxy-5-(methylthio)pent-1-en-3-one + Orthophosphate (R07395, EC 3.1.3.77). Catalysed by enolase-phosphatase E1: mtnC (Q4V65_31430).
- L-Homoserine => O-Phospho-L-homoserine. ATP + L-Homoserine <=> ADP + O-Phospho-L-homoserine (R01771, EC 2.7.1.39). Catalysed by homoserine kinase: thrB (Q4V65_31805).
- L-Cystathionine => L-Homocysteine. L-Cystathionine + H2O <=> L-Homocysteine + Ammonia + Pyruvate (R01286, EC 4.4.1.13). Catalysed by cysteine-S-conjugate beta-lyase: Q4V65_08100.
- L-Homocysteine => L-Methionine. 5-Methyltetrahydrofolate + L-Homocysteine <=> Tetrahydrofolate + L-Methionine (R00946, EC 2.1.1.13). Catalysed by 5-methyltetrahydrofolate--homocysteine methyltransferase: metH (Q4V65_07845).
- L-Cystathionine <=> L-Cysteine. L-Cystathionine + H2O <=> L-Cysteine + Ammonia + 2-Oxobutanoate (R01001, EC 4.4.1.1). Catalysed by cystathionine gamma-lyase: Q4V65_32940.
- L-Homocysteine => L-Methionine. S-Methyl-L-methionine + L-Homocysteine <=> 2 L-Methionine (R11063, EC 2.1.1.10). Catalysed by homocysteine S-methyltransferase: mmuM (Q4V65_41205).
- L-Cysteine <=> Pyruvate. L-Cysteine + H2O <=> Hydrogen sulfide + Pyruvate + Ammonia (R00782, EC 4.4.1.1, 4.4.1.13). Catalysed by cystathionine gamma-lyase: Q4V65_32940; cysteine-S-conjugate beta-lyase: Q4V65_08100.
- D-Cysteine => Pyruvate. D-Cysteine + H2O <=> Hydrogen sulfide + Ammonia + Pyruvate (R01874, EC 4.4.1.15). Catalysed by D-cysteine desulfhydrase: Q4V65_15270.
- L-Cystine => Thiocysteine. L-Cystine + H2O <=> Pyruvate + Ammonia + Thiocysteine (R02408, EC 4.4.1.1, 4.4.1.13). Catalysed by cystathionine gamma-lyase: Q4V65_32940; cysteine-S-conjugate beta-lyase: Q4V65_08100.
- O-Phospho-L-serine <=> 3-Phosphonooxypyruvate. O-Phospho-L-serine + 2-Oxoglutarate <=> 3-Phosphonooxypyruvate + L-Glutamate (R04173, EC 2.6.1.52). Catalysed by phosphoserine aminotransferase: serC (Q4V65_22975).
- 3-Phosphonooxypyruvate <=> 3-Phospho-D-glycerate. 3-Phospho-D-glycerate + NAD+ <=> 3-Phosphonooxypyruvate + NADH + H+ (R01513, EC 1.1.1.95). Catalysed by D-3-phosphoglycerate dehydrogenase / 2-oxoglutarate reductase: serA (Q4V65_32840).
